L-phenylalanine biosynthesis in Arthrobacter echini

Class: Amino-acid biosynthesis. Proteins placed by automatic annotation (unreviewed entries).

Sub-pathway: phenylpyruvate from prephenate
Step 1 of 1: prephenate dehydratase (EC 4.2.1.51). Genes: pheA (E8P82_12470, A0A4S5E196), pheA (FQ377_04135, A0A5D0XV74)
  prephenate + H(+) = 3-phenylpyruvate + CO2 + H2O [RHEA:21648]
